A KEGG organism pathway
Organism: Empedobacter brevis (Prokaryotes > Bacteria > Bacteroidota > Empedobacter)
Genes are placed on KEGG's reference pathway by orthology. The organism may not use every step.

## Reactions
5-Oxopentanoate <=> Glutarate. 5-Oxopentanoate + NAD+ + H2O <=> Glutarate + NADH + H+ (R02401, EC 1.2.1.20). Catalysed by succinate-semialdehyde dehydrogenase / glutarate-semialdehyde dehydrogenase: F0358_16945.
Glutaryl-CoA => Crotonoyl-CoA. Glutaryl-CoA + Electron-transferring flavoprotein <=> Crotonoyl-CoA + Reduced electron-transferring flavoprotein + CO2 (R02488, EC 1.3.8.6). Catalysed by glutaryl-CoA dehydrogenase: F0358_09430, F0358_11785.
Acetoacetyl-CoA => Acetyl-CoA. 2 Acetyl-CoA <=> CoA + Acetoacetyl-CoA (R00238, EC 2.3.1.9). Catalysed by acetyl-CoA C-acetyltransferase: F0358_16930.
L-2-Aminoadipate 6-semialdehyde <=> L-2-Aminoadipate (R13037). Catalysed by L-aminoadipate-semialdehyde dehydrogenase: F0358_11790.
[Dihydrolipoyllysine-residue succinyltransferase] S-glutaryldihydrolipoyllysine => Glutaryl-CoA. Glutaryl-CoA + Enzyme N6-(dihydrolipoyl)lysine <=> CoA + [Dihydrolipoyllysine-residue succinyltransferase] S-glutaryldihydrolipoyllysine (R02571, EC 2.3.1.61). Catalysed by 2-oxoglutarate dehydrogenase E2 component (dihydrolipoamide succinyltransferase): odhB (F0358_00015), F0358_02500, F0358_13595.
Enzyme N6-(dihydrolipoyl)lysine => Enzyme N6-(lipoyl)lysine. Enzyme N6-(dihydrolipoyl)lysine + NAD+ <=> Enzyme N6-(lipoyl)lysine + NADH + H+ (R07618, EC 1.8.1.4). Catalysed by dihydrolipoyl dehydrogenase: lpdA (F0358_11940), lpdA (F0358_14350).
4-Trimethylammoniobutanal => 4-Trimethylammoniobutanoate. 4-Trimethylammoniobutanal + NAD+ + H2O <=> 4-Trimethylammoniobutanoate + NADH + H+ (R03283, EC 1.2.1.3). Catalysed by aldehyde dehydrogenase (NAD+): F0358_13815.

The pathway described above: Lysine degradation - Empedobacter brevis
KEGG pathway ebv00310
Class: Metabolism > Amino acid metabolism
